Pathway: Butanoate metabolism - Shewanella litorisediminis
KEGG pathway slit00650
Organism: Shewanella litorisediminis (Prokaryotes > Bacteria > other Gammaproteobacteria > Shewanella)
Projected from a reference pathway through KEGG orthologs, so not all of it need apply to this organism.
Class: Metabolism > Carbohydrate metabolism

## GABA (gamma-Aminobutyrate) shunt (module M00027, partly present)
Step 1: L-Glutamate => 4-Aminobutanoate. Reaction R00261. No gene is listed for this step.
Step 2: 4-Aminobutanoate <=> Succinate semialdehyde. 4-Aminobutanoate + 2-Oxoglutarate <=> Succinate semialdehyde + L-Glutamate (R01648, EC 2.6.1.19). Catalysed by 4-aminobutyrate aminotransferase / (S)-3-amino-2-methylpropionate transaminase / 5-aminovalerate transaminase: gabT (JQC75_13745).
Step 3: Succinate semialdehyde => Succinate. Succinate semialdehyde + NAD+ + H2O <=> Succinate + NADH + H+ (R00713, EC 1.2.1.16). Catalysed by succinate-semialdehyde dehydrogenase / glutarate-semialdehyde dehydrogenase: gabD (JQC75_13750). Alternatively: Succinate semialdehyde + NADP+ + H2O <=> Succinate + NADPH + H+ (R00714, EC 1.2.1.16, 1.2.1.79). Catalysed by succinate-semialdehyde dehydrogenase / glutarate-semialdehyde dehydrogenase: gabD.

## Further reactions
* Acetyl-CoA <=> Acetoacetyl-CoA. 2 Acetyl-CoA <=> CoA + Acetoacetyl-CoA (R00238, EC 2.3.1.9). Catalysed by acetyl-CoA C-acetyltransferase: JQC75_06750.
* (S)-3-Hydroxy-3-methylglutaryl-CoA => Acetoacetate + Acetyl-CoA. (S)-3-Hydroxy-3-methylglutaryl-CoA <=> Acetyl-CoA + Acetoacetate (R01360, EC 4.1.3.4). Catalysed by hydroxymethylglutaryl-CoA lyase: JQC75_06665.
* Acetoacetate <=> Acetoacetyl-CoA. Succinyl-CoA + Acetoacetate <=> Succinate + Acetoacetyl-CoA (R00410, EC 2.8.3.5). Catalysed by 3-oxoacid CoA-transferase subunit A: JQC75_06660; 3-oxoacid CoA-transferase subunit B: JQC75_06655.
* Succinate <=> Fumarate. Quinone + Succinate <=> Hydroquinone + Fumarate (R02164, EC 1.3.5.1). Catalysed by succinate dehydrogenase flavoprotein subunit: JQC75_16480; succinate dehydrogenase flavoprotein subunit: sdhA (JQC75_06995); succinate dehydrogenase iron-sulfur subunit: JQC75_07000; succinate dehydrogenase cytochrome b subunit: sdhC (JQC75_06985); succinate dehydrogenase membrane anchor subunit: sdhD (JQC75_06990); succinate dehydrogenase iron-sulfur subunit: JQC75_16475; succinate dehydrogenase subunit C: JQC75_16490, JQC75_16485.
* Fumarate <=> Succinate. Succinate + 2 Ferricytochrome c <=> Fumarate + 2 Ferrocytochrome c (R13137, EC 1.3.2.4). Catalysed by fumarate reductase (cytochrome): JQC75_02835.
* Pyruvate => Acetyl-CoA. Acetyl-CoA + Formate <=> CoA + Pyruvate (R00212, EC 2.3.1.54). Catalysed by formate C-acetyltransferase: pflB (JQC75_07360).
* Pyruvate => (S)-2-Acetolactate. (S)-2-Acetolactate + CO2 <=> 2 Pyruvate (R00226, EC 2.2.1.6). Catalysed by acetolactate synthase I/II/III large subunit: JQC75_10320, JQC75_16855; acetolactate synthase I/III small subunit: ilvN (JQC75_10325); acetolactate synthase II small subunit: ilvM (JQC75_16850).
* Butanal => Butanoyl-CoA. Butanal + CoA + NAD+ <=> Butanoyl-CoA + NADH + H+ (R01172, EC 1.2.1.10). Catalysed by acetaldehyde dehydrogenase / alcohol dehydrogenase: adhE (JQC75_08450).
* Crotonoyl-CoA => Butanoyl-CoA. Butanoyl-CoA + NAD+ <=> Crotonoyl-CoA + NADH + H+ (R01171, EC 1.3.1.44). Catalysed by enoyl-[acyl-carrier protein] reductase / trans-2-enoyl-CoA reductase (NAD+): JQC75_06060.
* Crotonoyl-CoA <=> (S)-3-Hydroxybutanoyl-CoA. (S)-3-Hydroxybutanoyl-CoA <=> Crotonoyl-CoA + H2O (R03026, EC 4.2.1.17). Catalysed by 3-hydroxyacyl-CoA dehydrogenase / enoyl-CoA hydratase / 3-hydroxybutyryl-CoA epimerase: fadJ (JQC75_11105); 3-hydroxyacyl-CoA dehydrogenase / enoyl-CoA hydratase / 3-hydroxybutyryl-CoA epimerase / enoyl-CoA isomerase: fadB (JQC75_00110).
* (S)-3-Hydroxybutanoyl-CoA <=> Acetoacetyl-CoA. (S)-3-Hydroxybutanoyl-CoA + NAD+ <=> Acetoacetyl-CoA + NADH + H+ (R01975, EC 1.1.1.35). Catalysed by 3-hydroxyacyl-CoA dehydrogenase / enoyl-CoA hydratase / 3-hydroxybutyryl-CoA epimerase: fadJ; 3-hydroxyacyl-CoA dehydrogenase / enoyl-CoA hydratase / 3-hydroxybutyryl-CoA epimerase / enoyl-CoA isomerase: fadB.
* (S)-3-Hydroxybutanoyl-CoA <=> Acetoacetyl-CoA. (S)-3-Hydroxybutanoyl-CoA + NADP+ <=> Acetoacetyl-CoA + NADPH + H+ (R01976, EC 1.1.1.157). Catalysed by 3-hydroxybutyryl-CoA dehydrogenase: JQC75_12025.
* (S)-3-Hydroxybutanoyl-CoA <=> (R)-3-Hydroxybutanoyl-CoA (R03276, EC 5.1.2.3). Catalysed by 3-hydroxyacyl-CoA dehydrogenase / enoyl-CoA hydratase / 3-hydroxybutyryl-CoA epimerase: fadJ; 3-hydroxyacyl-CoA dehydrogenase / enoyl-CoA hydratase / 3-hydroxybutyryl-CoA epimerase / enoyl-CoA isomerase: fadB.
* Glutaconyl-1-CoA => Crotonoyl-CoA. Glutaconyl-1-CoA <=> Crotonoyl-CoA + CO2 (R03028, EC 1.3.8.6, 7.2.4.5). Catalysed by carboxybiotin decarboxylase: JQC75_05115.
